Pathway: Glyoxylate and dicarboxylate metabolism - Eubacterium limosum
KEGG pathway elim00630
Organism: Eubacterium limosum (Prokaryotes > Bacteria > Clostridia > Eubacterium)
Derived from the reference map by orthology, which does not show that the pathway is active here.
Class: Metabolism > Carbohydrate metabolism

[Reactions]
* Acetyl-CoA => Acetoacetyl-CoA. 2 Acetyl-CoA <=> CoA + Acetoacetyl-CoA (R00238, EC 2.3.1.9). Catalysed by acetyl-CoA C-acetyltransferase: B2M23_01195.
* 2-Phosphoglycolate => Glycolate. 2-Phosphoglycolate + H2O <=> Glycolate + Orthophosphate (R01334, EC 3.1.3.18). Catalysed by phosphoglycolate phosphatase: B2M23_00385, B2M23_00965, B2M23_04605, B2M23_04810, B2M23_06965, B2M23_08315, B2M23_18165.
* Glycine => L-Serine. 5,10-Methylenetetrahydrofolate + Glycine + H2O <=> Tetrahydrofolate + L-Serine (R00945, EC 2.1.2.1). Catalysed by glycine hydroxymethyltransferase: B2M23_00495, B2M23_10200, B2M23_12085.
* Glycine => Ammonia. Glycine + Tetrahydrofolate + NAD+ <=> 5,10-Methylenetetrahydrofolate + Ammonia + CO2 + NADH + H+ (R01221, EC 1.4.1.27). Catalysed by dihydrolipoyl dehydrogenase: B2M23_04870, B2M23_13215; glycine cleavage system H protein: B2M23_04290, B2M23_04875, B2M23_15915.
* Acetyl-CoA + Oxaloacetate <=> Citrate. Citrate + CoA <=> Acetyl-CoA + H2O + Oxaloacetate (R00351, EC 2.3.3.1, 2.3.3.5). Catalysed by citrate synthase: B2M23_17935.
* Citrate <=> cis-Aconitate. Citrate <=> cis-Aconitate + H2O (R01325, EC 4.2.1.3). Catalysed by aconitate hydratase: B2M23_07205.
* cis-Aconitate <=> Isocitrate. Isocitrate <=> cis-Aconitate + H2O (R01900, EC 4.2.1.3). Catalysed by aconitate hydratase: B2M23_07205.
* Formate <=> CO2. Formate + NAD+ <=> H+ + CO2 + NADH (R00519, EC 1.17.1.9). Catalysed by formate dehydrogenase major subunit: B2M23_10135.
* L-Glutamate => L-Glutamine. ATP + L-Glutamate + Ammonia <=> ADP + Orthophosphate + L-Glutamine (R00253, EC 6.3.1.2). Catalysed by glutamine synthetase: B2M23_05635, B2M23_05670.
* D-Glycerate <=> 2-Hydroxy-3-oxopropanoate. D-Glycerate + NAD+ <=> 2-Hydroxy-3-oxopropanoate + NADH + H+ (R01745, EC 1.1.1.60). Catalysed by 2-hydroxy-3-oxopropionate reductase: B2M23_15050.
* D-Glycerate <=> 2-Hydroxy-3-oxopropanoate. D-Glycerate + NADP+ <=> 2-Hydroxy-3-oxopropanoate + NADPH + H+ (R01747, EC 1.1.1.60). Catalysed by 2-hydroxy-3-oxopropionate reductase: B2M23_15050.
* D-Glycerate => 2-Phospho-D-glycerate. D-Glycerate + ATP <=> 2-Phospho-D-glycerate + ADP (R08572, EC 2.7.1.165). Catalysed by glycerate 2-kinase: B2M23_19700; glycerate 2-kinase: B2M23_18210.
* Ethylene glycol <=> Glycolaldehyde. Ethylene glycol + NAD+ <=> Glycolaldehyde + NADH + H+ (R01781, EC 1.1.1.77). Catalysed by lactaldehyde reductase: B2M23_15995.
